Pathway: Protein export - Tannerella forsythia
KEGG pathway tfo03060
Organism: Tannerella forsythia (Prokaryotes > Bacteria > Bacteroidota > Tannerella)
Projected from a reference pathway through KEGG orthologs, so not all of it need apply to this organism.
Class: Genetic Information Processing > Folding, sorting and degradation

[Genes]
  secY (BFO_1566): preprotein translocase, SecY subunit [K03076]
  secE (BFO_1941): preprotein translocase, SecE subunit [K03073]
  secG (BFO_3024): preprotein translocase, SecG subunit [K03075]
  yajC (BFO_0181): preprotein translocase, YajC subunit [K03210]
  BFO_2752: membrane protein insertase, YidC/Oxa1 family [K03217]
  secA (BFO_3042): preprotein translocase, SecA subunit [K03070; EC 7.4.2.8]
  ffh (BFO_3050): signal recognition particle protein [K03106; EC 3.6.5.4]
  ftsY (BFO_2888): signal recognition particle-docking protein FtsY [K03110]
  BFO_3343: twin arginine-targeting protein, translocase, TatA/E family [K03116]
  BFO_3344: putative twin arginine-targeting protein translocase TatC [K03118]
  lepB_1 (BFO_0347): signal peptidase I [K03100; EC 3.4.21.89]
  lepB_2 (BFO_0374): signal peptidase I [K03100; EC 3.4.21.89]
  lepB_3 (BFO_1328): signal peptidase I [K03100; EC 3.4.21.89]
  lepB_4 (BFO_1329): signal peptidase I [K03100; EC 3.4.21.89]
  lepB_5 (BFO_3099): signal peptidase I [K03100; EC 3.4.21.89]
  BFO_2934: putative signal peptidase II [K03101; EC 3.4.23.36]
